Organism: Triticum turgidum
Source: MapMan bin assignment (PLAZA 5.0)

Genes assigned to this bin (2):
- TRITD7Bv1G021460
- TRITD7Av1G047600

MapMan bin: Cell cycle organisation > DNA replication > preinitiation > origin recognition complex > component ORC1
Identifier: 13.2.1.1.1
Parent bin: Cell cycle organisation > DNA replication > preinitiation > origin recognition complex
